Pyrimidine biosynthesis in Leptodesmis sichuanensis A121

Genome GCF_021379005.1 (Cyanobacteriota); 9 of 10 orthologous groups present.

- PyrB, Asparta (COG0540; Hte carbamoyltransferase, catalytic subunit): KIK02_RS05235 (WP_233749038.1, 361 aa)
- AllB, Dihydroorotase (COG0044; EC 3.5.2.3): KIK02_RS00295 (WP_233745217.1, 491 aa), KIK02_RS02025 (WP_233746056.1, 442 aa), KIK02_RS07435 (WP_233747976.1, 439 aa)
- PyrD, Dihydroorotate dehydrogenase (COG0167; EC 1.3.5.2): KIK02_RS08660 (WP_233748202.1, 420 aa), KIK02_RS11935 (WP_233748773.1, 337 aa)
- PyrE, Orotate phosphoribosyltransferase (COG0461; EC 2.4.2.10): KIK02_RS15450 (WP_233743493.1, 197 aa)
- PyrF, Orotidine-5'-phosphate decarboxylase (COG0284; EC 4.1.1.23): KIK02_RS06145 (WP_315874421.1, 239 aa)
- Adk, Adenylate kinase (COG0563; EC 2.7.4.3): KIK02_RS00775 (WP_233745581.1, 182 aa), KIK02_RS18845 (WP_233744096.1, 178 aa)
- PyrH, Uridylate kinase (COG0528; EC 2.7.4.22): KIK02_RS18210 (WP_233743984.1, 242 aa)
- Ndk, Nucleoside diphosphate kinase (COG0105; EC 2.7.4.6): KIK02_RS08120 (WP_233748100.1, 149 aa)
- PyrG, CTP synthase (UTP-ammonia lyase) (COG0504; EC 6.3.4.2): KIK02_RS22360 (WP_233744715.1, 571 aa)
Not found in this genome: PyrC (COG0418)
